Organism: Dactylellina haptotyla CBS 200.50. Proteins placed by automatic annotation (unreviewed entries).

Sub-pathway: succinate from succinyl-CoA (ligase route)
Step 1 of 1: succinate--CoA ligase (ADP-forming) (EC 6.2.1.5). Genes: H072_9165 (S8BPL4), H072_3241 (S8BTF4)
  succinate + ATP + CoA = succinyl-CoA + ADP + phosphate [RHEA:17661]

Sub-pathway: fumarate from succinate (eukaryal route)
Step 1 of 1: succinate dehydrogenase (EC 1.3.5.1). Genes: H072_5183 (S8AIH2), H072_3647 (S8C423)
  a quinone + succinate = fumarate + a quinol [RHEA:40523]

Pathway: tricarboxylic acid cycle (carbohydrate metabolism) in Dactylellina haptotyla CBS 200.50.
